A KEGG organism pathway
Organism: Photorhabdus asymbiotica (Prokaryotes > Bacteria > Enterobacteria > Photorhabdus)
Derived from the reference map by orthology, which does not show that the pathway is active here.

## Interactions and regulation (reference wiring, genes placed by orthology)
* ompN2/ompN1 activates beta-Lactam antibiotics.
* beta-Lactam antibiotics inhibits mrcA, pbpA, ftsI and the complex of PAU_03399 [acrB] + PAU_03398 [acrA] + tolC/PAU_01889 [tolC]/PAU_02198 [tolC].
* beta-Lactam antibiotics indirectly activates PAU_03425 [ampG] and oppA2 group (oppA2, mppA, oppA, oppA1, dppA, oppB, oppC, oppD, oppF).
* oppA2 group indirectly activates nagZ.
* PAU_03425 [ampG] indirectly activates nagZ.
* ampC inhibits beta-Lactam antibiotics.
* blaA inhibits beta-Lactam antibiotics.

## Genes
* ompN2 (PAU_02765): outer membrane protein n (porin ompn) [K09476]
* ompN1 (PAU_02764): outer membrane protein ompN [K09476]
* PAU_03425: AmpG protein [K08218]
* nagZ (PAU_01716): beta-hexosaminidase [K01207; EC 3.2.1.52]
* ampC (PAU_00771): ampc-type class c beta-lactamase [K01467; EC 3.5.2.6]
* oppA2 (PAU_02033): oligopeptide transport periplasmic binding protein [K15580]
* mppA (PAU_01958): periplasmic murein peptide-binding protein [K15580]
* oppA (PAU_02342): periplasmic oligopeptide-binding protein [K15580]
* oppA1 (PAU_02032): oligopeptide transport periplasmic binding protein [K15580]
* dppA (PAU_02337): periplasmic oligopeptide-binding protein precursor [K15580]
* oppB (PAU_02034): oligopeptide transport system permease protein oppb [K15581]
* oppC (PAU_02035): oligopeptide transport system permease protein oppc [K15582]
* oppD (PAU_02036): oligopeptide transport atp-binding protein oppd [K15583]
* oppF (PAU_02037): oligopeptide transport atp-binding protein oppf [K10823]
* blaA (PAU_02294): ctx-m type extended-spectrum beta-lactamase [K17836; EC 3.5.2.6]
* PAU_03398: Acriflavin resistance protein A [K03585]
* PAU_03399: Acridine efflux pump [K18138]
* tolC (PAU_03531): outer membrane protein tolc [K12340]
* PAU_01889: probable outer membrane protein [K12340]
* PAU_02198: putative outer membrane efflux protein [K12340]
* mrcA (PAU_00077): penicillin-binding protein 1a (pbp-1a) (pbp1a) (penicillin-bindin protein a) [K05366; EC 2.4.99.28, 3.4.16.4]
* pbpA (PAU_03162): cell elongation, e phase; peptidoglycan synthetase; penicillin-bindin protein 2 [K05515; EC 3.4.16.4]
* ftsI (PAU_01107): peptidoglycan synthetase ftsi (penicillin-binding protein 3) (pbp-3) [K03587; EC 3.4.16.4]

This pathway is beta-Lactam resistance - Photorhabdus asymbiotica.
KEGG pathway pay01501
Class: Human Diseases > Drug resistance: antimicrobial

The beta-lactam antibiotics are the most widely used group of antibiotics, which exert their effect by interfering with the structural crosslinking of peptidoglycans in bacterial cell walls. Over the past decades, a rapid increase in the number of beta-lactam-resistant clinical isolates is observed. Bacterial resistance to beta-lactam antibiotics can be achieved by any of the following strategies: producing inactivating enzymes called beta-lactamases, altering the beta-lactam targets of penicillin-binding proteins (PBPs), reducing transport of beta-lactams into the periplasmic space via changes in porins, and using the mechanisms for exclusion of beta-lactams by way of efflux pumps. Resistance may result from intrinsic properties of organisms, through gene mutations, and through plasmid- and transposon-specified genes.
